Urea degradation in Neonectria ditissima

Class: Nitrogen metabolism. Proteins placed by automatic annotation (unreviewed entries).

Sub-pathway: CO(2) and NH(3) from urea (urease route)
Step 1 of 1: urease (EC 3.5.1.5). Genes: AK830_g9418 (A0A0N8H5U7)
  urea + 2 H2O + H(+) = hydrogencarbonate + 2 NH4(+) [RHEA:20557]
